Glycine, serine and threonine metabolism - Nocardioides panacisoli
KEGG pathway npc00260
Organism: Nocardioides panacisoli (Prokaryotes > Bacteria > Actinomycetota > Nocardioides)
Projected from a reference pathway through KEGG orthologs, so not all of it need apply to this organism.
Class: Metabolism > Amino acid metabolism

Serine is derived from 3-phospho-D-glycerate, an intermediate of glycolysis, and glycine is derived from serine. Threonine is an essential amino acid, which animals cannot synthesize. In bacteria and plants, threonine is derived from aspartate.

Threonine biosynthesis, aspartate => homoserine => threonine (module M00018, complete in this genome)
1) L-Aspartate => 4-Phospho-L-aspartate. ATP + L-Aspartate <=> ADP + 4-Phospho-L-aspartate (R00480, EC 2.7.2.4). Catalysed by aspartate kinase: KUV85_15340.
2) 4-Phospho-L-aspartate => L-Aspartate 4-semialdehyde. L-Aspartate 4-semialdehyde + Orthophosphate + NADP+ <=> 4-Phospho-L-aspartate + NADPH + H+ (R02291, EC 1.2.1.11). Catalysed by aspartate-semialdehyde dehydrogenase: KUV85_15345.
3) L-Aspartate 4-semialdehyde <=> L-Homoserine. L-Homoserine + NAD+ <=> L-Aspartate 4-semialdehyde + NADH + H+ (R01773, EC 1.1.1.3). Catalysed by homoserine dehydrogenase: KUV85_08110. Alternatively: L-Homoserine + NADP+ <=> L-Aspartate 4-semialdehyde + NADPH + H+ (R01775, EC 1.1.1.3). Catalysed by homoserine dehydrogenase: KUV85_08110.
4) L-Homoserine => O-Phospho-L-homoserine. ATP + L-Homoserine <=> ADP + O-Phospho-L-homoserine (R01771, EC 2.7.1.39). Catalysed by homoserine kinase: thrB (KUV85_08100).
5) O-Phospho-L-homoserine => L-Threonine. O-Phospho-L-homoserine + H2O <=> L-Threonine + Orthophosphate (R01466, EC 4.2.3.1). Catalysed by threonine synthase: thrC (KUV85_08105), thrC (KUV85_17135).

Ectoine biosynthesis, aspartate => ectoine (module M00033, complete in this genome)
1) L-Aspartate => 4-Phospho-L-aspartate. Reaction R00480 (KUV85_15340), as in step 1 of module M00018.
2) 4-Phospho-L-aspartate => L-Aspartate 4-semialdehyde. Reaction R02291 (KUV85_15345), as in step 2 of module M00018.
3) L-Aspartate 4-semialdehyde => L-2,4-Diaminobutanoate. L-Glutamate + L-Aspartate 4-semialdehyde <=> 2-Oxoglutarate + L-2,4-Diaminobutanoate (R06977, EC 2.6.1.76). Catalysed by diaminobutyrate-2-oxoglutarate transaminase: ectB (KUV85_05155), KUV85_07860.
4) L-2,4-Diaminobutanoate => N(gamma)-Acetyldiaminobutyrate. L-2,4-Diaminobutanoate + Acetyl-CoA <=> N(gamma)-Acetyldiaminobutyrate + CoA (R06978, EC 2.3.1.178). Catalysed by L-2,4-diaminobutyric acid acetyltransferase: ectA (KUV85_05160).
5) N(gamma)-Acetyldiaminobutyrate => Ectoine. N(gamma)-Acetyldiaminobutyrate <=> H2O + Ectoine (R06979, EC 4.2.1.108). Catalysed by L-ectoine synthase: KUV85_05150.

Serine biosynthesis, glycerate-3P => serine (module M00020, complete in this genome)
1) 3-Phospho-D-glycerate <=> 3-Phosphonooxypyruvate. 3-Phospho-D-glycerate + NAD+ <=> 3-Phosphonooxypyruvate + NADH + H+ (R01513, EC 1.1.1.95). Catalysed by D-3-phosphoglycerate dehydrogenase / 2-oxoglutarate reductase: serA (KUV85_02000), serA (KUV85_13600).
2) 3-Phosphonooxypyruvate <=> O-Phospho-L-serine. O-Phospho-L-serine + 2-Oxoglutarate <=> 3-Phosphonooxypyruvate + L-Glutamate (R04173, EC 2.6.1.52). Catalysed by phosphoserine aminotransferase: serC (KUV85_16345).
3) O-Phospho-L-serine => L-Serine. O-Phospho-L-serine + H2O <=> L-Serine + Orthophosphate (R00582, EC 3.1.3.3). Catalysed by phosphoserine phosphatase: serB (KUV85_04795).

Betaine biosynthesis, choline => betaine (module M00555, complete in this genome)
1) Choline => Betaine aldehyde. Choline + Acceptor <=> Betaine aldehyde + Reduced acceptor (R01025, EC 1.1.99.1). Catalysed by choline dehydrogenase: betA (KUV85_11315).
2) Betaine aldehyde => Betaine. Betaine aldehyde + NAD+ + H2O <=> Betaine + NADH + 2 H+ (R02565, EC 1.2.1.8). Catalysed by betaine-aldehyde dehydrogenase: KUV85_11310. Alternatively: Betaine aldehyde + NADP+ + H2O <=> Betaine + NADPH + 2 H+ (R02566, EC 1.2.1.8). Catalysed by betaine-aldehyde dehydrogenase: KUV85_11310.

Glycine cleavage system (module M00621, complete in this genome)
1) Glycine + Lipoylprotein <=> [Protein]-S8-aminomethyldihydrolipoyllysine + CO2 (R03425, EC 1.4.4.2). Catalysed by glycine cleavage system P protein (glycine dehydrogenase): gcvP (KUV85_05345).
2) [Protein]-S8-aminomethyldihydrolipoyllysine + Tetrahydrofolate <=> Dihydrolipoylprotein + 5,10-Methylenetetrahydrofolate + Ammonia (R04125, EC 2.1.2.10). Catalysed by glycine cleavage system T protein (aminomethyltransferase): gcvT (KUV85_06505).
3) Dihydrolipoylprotein => Lipoylprotein. Dihydrolipoylprotein + NAD+ <=> Lipoylprotein + NADH + H+ (R03815, EC 1.8.1.4). Catalysed by dihydrolipoyl dehydrogenase: lpdA (KUV85_01350).
4) From the substrate of step 2: Glycine + Tetrahydrofolate => Ammonia + 5,10-Methylenetetrahydrofolate. Glycine + Tetrahydrofolate + NAD+ <=> 5,10-Methylenetetrahydrofolate + Ammonia + CO2 + NADH + H+ (R01221, EC 1.4.1.27). Catalysed by glycine cleavage system P protein (glycine dehydrogenase): gcvP; dihydrolipoyl dehydrogenase: lpdA; glycine cleavage system T protein (aminomethyltransferase): gcvT; glycine cleavage system H protein: gcvH (KUV85_05370).

Further reactions
- Glycine <=> L-Serine. 5,10-Methylenetetrahydrofolate + Glycine + H2O <=> Tetrahydrofolate + L-Serine (R00945, EC 2.1.2.1). Catalysed by glycine hydroxymethyltransferase: KUV85_06235.
- L-Serine => Pyruvate. L-Serine <=> Pyruvate + Ammonia (R00220, EC 4.3.1.19). Catalysed by threonine dehydratase: ilvA (KUV85_00260), KUV85_01550.
- L-Serine + L-Homocysteine => L-Cystathionine. L-Serine + L-Homocysteine <=> L-Cystathionine + H2O (R01290, EC 4.2.1.22). Catalysed by cystathionine beta-synthase: KUV85_08895.
- L-2,4-Diaminobutanoate => 1,3-Diaminopropane. L-2,4-Diaminobutanoate <=> 1,3-Diaminopropane + CO2 (R07650, EC 4.1.1.86). Catalysed by L-2,4-diaminobutyrate decarboxylase: KUV85_05330.
- Ectoine => 5-Hydroxyectoine. Ectoine + 2-Oxoglutarate + Oxygen <=> 5-Hydroxyectoine + Succinate + CO2 (R08050, EC 1.14.11.55). Catalysed by ectoine hydroxylase: thpD (KUV85_10685).
- L-Threonine <=> Glycine. L-Threonine <=> Glycine + Acetaldehyde (R00751, EC 4.1.2.48). Catalysed by threonine aldolase: KUV85_03085.
- Glycine => Glyoxylate. Glycine + H2O + Oxygen <=> Glyoxylate + Ammonia + Hydrogen peroxide (R00366, EC 1.4.3.3). Catalysed by D-amino-acid oxidase: KUV85_07835.
- Sarcosine => Betaine. 2 S-Adenosyl-L-methionine + Sarcosine <=> 2 S-Adenosyl-L-homocysteine + Betaine (R10061, EC 2.1.1.157). Catalysed by glycine/sarcosine/dimethylglycine N-methyltransferase: KUV85_07820.
- Aminoacetone => Methylglyoxal. Aminoacetone + H2O + Oxygen <=> Methylglyoxal + Ammonia + Hydrogen peroxide (R02529, EC 1.4.3.4). Catalysed by monoamine oxidase: KUV85_13040, KUV85_14425, KUV85_14480, KUV85_14485.
- Glycine <=> L-Allothreonine. L-Allothreonine <=> Glycine + Acetaldehyde (R06171, EC 4.1.2.48). Catalysed by threonine aldolase: KUV85_03085.
- Glycine => N,N-Dimethylglycine. 2 S-Adenosyl-L-methionine + Glycine <=> 2 S-Adenosyl-L-homocysteine + N,N-Dimethylglycine (R10060, EC 2.1.1.156). Catalysed by glycine/sarcosine/dimethylglycine N-methyltransferase: KUV85_07820.
- L-Threonine => 2-Oxobutanoate. L-Threonine <=> 2-Oxobutanoate + Ammonia (R00996, EC 4.3.1.19). Catalysed by threonine dehydratase: ilvA, KUV85_01550.
- L-Serine <=> D-Serine (R00589, EC 5.1.1.10). Catalysed by amino-acid racemase: KUV85_10225.
- L-Serine => L-Cysteine. L-Serine + Hydrogen sulfide <=> L-Cysteine + H2O (R00891, EC 4.2.1.22). Catalysed by cystathionine beta-synthase: KUV85_08895.
- L-Serine => L-Tryptophan. L-Serine + Indoleglycerol phosphate <=> L-Tryptophan + D-Glyceraldehyde 3-phosphate + H2O (R02722, EC 4.2.1.20). Catalysed by tryptophan synthase alpha chain: trpA (KUV85_03545); tryptophan synthase beta chain: trpB (KUV85_03540).
- D-Glycerate => 2-Phospho-D-glycerate. D-Glycerate + ATP <=> 2-Phospho-D-glycerate + ADP (R08572, EC 2.7.1.165). Catalysed by glycerate 2-kinase: KUV85_03125, KUV85_10420.
- 2-Phospho-D-glycerate <=> 3-Phospho-D-glycerate (R01518, EC 5.4.2.11). Catalysed by 2,3-bisphosphoglycerate-dependent phosphoglycerate mutase: KUV85_10165.

Compounds on the reference map, across all species
CO2; Ammonia; Pyruvate; Glycine; Glyoxylate; L-Aspartate; L-Serine; L-Tryptophan; L-Cysteine; Tetrahydrofolate; 2-Oxobutanoate; Choline; 5,10-Methylenetetrahydrofolate; Hydroxypyruvate; L-Threonine; 3-Phospho-D-glycerate; Sarcosine; D-Glycerate; L-Homoserine; Creatine; 5-Aminolevulinate; L-Aspartate 4-semialdehyde; Methylglyoxal; Betaine aldehyde; Guanidinoacetate; 2-Phospho-D-glycerate; Betaine; D-Serine; 1,3-Diaminopropane; O-Phospho-L-serine; N,N-Dimethylglycine; O-Phospho-L-homoserine; [Protein]-S8-aminomethyldihydrolipoyllysine; Aminoacetone; Lipoylprotein; L-Cystathionine; Phosphatidylserine; Dihydrolipoylprotein; 4-Phospho-L-aspartate; (R)-1-Aminopropan-2-ol; 3-Phosphonooxypyruvate; L-2,4-Diaminobutanoate; L-2-Amino-3-oxobutanoic acid; L-Allothreonine; Ectoine; N(gamma)-Acetyldiaminobutyrate; 5-Hydroxyectoine; N(alpha)-Acetyl-L-2,4-diaminobutyrate

Modules complete in this genome
- Serine biosynthesis, glycerate-3P => serine (M00020)
- Ectoine biosynthesis, aspartate => ectoine (M00033)
- Threonine biosynthesis, aspartate => homoserine => threonine (M00018)
- Betaine biosynthesis, choline => betaine (M00555)
- Glycine cleavage system (M00621)

Related pathways
- Glycolysis / Gluconeogenesis; Citrate cycle (TCA cycle); Purine metabolism; Alanine, aspartate and glutamate metabolism; Cysteine and methionine metabolism; Valine, leucine and isoleucine biosynthesis; Lysine biosynthesis; Arginine and proline metabolism; Cyanoamino acid metabolism; D-Amino acid metabolism; Glycerophospholipid metabolism; Sphingolipid metabolism; Pyruvate metabolism; Glyoxylate and dicarboxylate metabolism; Propanoate metabolism; Methane metabolism; Porphyrin metabolism; Sulfur metabolism
